Threonine and Lysine Metabolism in Friedmanniella flava CGMCC 4 6856
Subsystem of EMBL GEMs Friedmanniella flava CGMCC 4 6856, a genome-scale metabolic model of Friedmanniella flava CGMCC 4 6856. It holds 14 reactions and 24 genes.
The model file names no subsystems; reactions are grouped by the subsystem or pathway that their identifiers have in BiGG, VMH, KEGG or MetaCyc, so a group may be only a fragment of its pathway.

reaction | equation | compartment | EC | gene rule | PMID
Aspartate kinase | L-Aspartate + ATP ⇌ 4-Phospho-L-aspartate + ADP | cytosol | 2.7.2.4 | WP_091177381.1 | -
Aspartate-semialdehyde dehydrogenase | L-Aspartate 4-semialdehyde + NADP+ + Phosphate ⇌ 4-Phospho-L-aspartate + H+ + NADPH | cytosol | 1.2.1.11 | WP_091177836.1 | -
L-allo-threonine dehydrogenase | L-Allo-threonine + NADP+ ⇌ L-2-Amino-3-oxobutanoate + H+ + NADPH | cytosol | 1.1.1.381 | WP_091179841.1 or WP_091186184.1 | -
Homoserine dehydrogenase (NADPH) | L-Homoserine + NADP+ ⇌ L-Aspartate 4-semialdehyde + H+ + NADPH | cytosol | 1.1.1.3 | WP_091178709.1 | -
Dihydrodipicolinate synthase | L-Aspartate 4-semialdehyde + Pyruvate → 2,3-Dihydrodipicolinate + H+ + 2 H2O | cytosol | - | WP_091180219.1 or WP_091180448.1 or WP_091182120.1 or WP_091183152.1 | -
Dihydrodipicolinate reductase (NADPH) | 2,3-Dihydrodipicolinate + H+ + NADPH → NADP+ + 2,3,4,5-Tetrahydrodipicolinate | cytosol | 1.3.1.26 | WP_091178585.1 | -
Tetrahydrodipicolinate succinylase | H2O + Succinyl-CoA + 2,3,4,5-Tetrahydrodipicolinate → CoA + N-Succinyl-2-L-amino-6-oxoheptanedioate | cytosol | 2.3.1.117 | WP_091180075.1 or WP_091183110.1 | -
Succinyldiaminopimelate transaminase | 2-Oxoglutarate + N-Succinyl-LL-2,6-diaminoheptanedioate ⇌ L-Glutamate + N-Succinyl-2-L-amino-6-oxoheptanedioate | cytosol | 2.6.1.17 | WP_091183090.1 or WP_091183742.1 | -
Homoserine kinase | ATP + L-Homoserine → ADP + H+ + O-Phospho-L-homoserine | cytosol | 2.7.1.39 | WP_091178713.1 | -
Threonine synthase | H2O + O-Phospho-L-homoserine → Phosphate + L-Threonine | cytosol | 4.2.3.1 | WP_091178711.1 or WP_091185611.1 | -
Succinyl-diaminopimelate desuccinylase | H2O + N-Succinyl-LL-2,6-diaminoheptanedioate → LL-2,6-Diaminoheptanedioate + Succinate | cytosol | 3.5.1.18 | WP_091177962.1 or WP_091178466.1 or WP_091183129.1 | -
Diaminopimelate epimerase | LL-2,6-Diaminoheptanedioate ⇌ Meso-2,6-Diaminoheptanedioate | cytosol | 5.1.1.7 | WP_091182229.1 | -
Diaminopimelate decarboxylase | Meso-2,6-Diaminoheptanedioate + H+ → CO2 + L-Lysine | cytosol | 4.1.1.20 | WP_091178370.1 or WP_091178708.1 | -
Lysine decarboxylase | H+ + L-Lysine → 1,5-Diaminopentane + CO2 | cytosol | 4.1.1.18 | WP_091178502.1 | -

Genes: WP_091177836.1, WP_091177381.1, WP_091179841.1, WP_091186184.1, WP_091178370.1, WP_091178708.1, WP_091182229.1, WP_091178585.1, WP_091180219.1, WP_091180448.1, WP_091182120.1, WP_091183152.1, WP_091178709.1, WP_091178713.1, WP_091178502.1, WP_091177962.1, WP_091178466.1, WP_091183129.1, WP_091183090.1, WP_091183742.1, WP_091180075.1, WP_091183110.1, WP_091178711.1, WP_091185611.1